Tricarboxylic acid cycle in Geodermatophilus ruber

Class: Carbohydrate metabolism. Proteins placed by automatic annotation (unreviewed entries).

Sub-pathway: (S)-malate from fumarate
Step 1 of 1: fumarate hydratase (EC 4.2.1.2). Genes: fumC (SAMN04488085_10892, A0A1I4G1F7)
  (S)-malate = fumarate + H2O [RHEA:12460]

Sub-pathway: oxaloacetate from (S)-malate (quinone route)
Step 1 of 1: malate dehydrogenase (quinone) (EC 1.1.5.4). Genes: mqo (SAMN04488085_102480, A0A1I4B2F2)
  (S)-malate + a quinone = a quinol + oxaloacetate [RHEA:46012]

Sub-pathway: isocitrate from oxaloacetate
Step 1 of 2: citrate synthase (unknown stereospecificity) (EC 2.3.3.16); citrate (Si)-synthase (EC 2.3.3.1). Genes: SAMN04488085_10891 (A0A1I4G1E0)
  oxaloacetate + acetyl-CoA + H2O = citrate + CoA + H(+) [RHEA:16845]
Step 2 of 2: aconitate hydratase (EC 4.2.1.3). Genes: SAMN04488085_10693 (A0A1I4ERL7)
  citrate = D-threo-isocitrate [RHEA:10336]

Sub-pathway: succinyl-CoA from 2-oxoglutarate (dehydrogenase route)
Step 1 of 1: dihydrolipoyllysine-residue succinyltransferase (EC 2.3.1.61); oxoglutarate dehydrogenase (succinyl-transferring) (EC 1.2.4.2). Genes: SAMN04488085_115118 (A0A1I4JT17)
  N(6)-[(R)-dihydrolipoyl]-L-lysyl-[protein] + succinyl-CoA = N(6)-[(R)-S(8)-succinyldihydrolipoyl]-L-lysyl-[protein] + CoA [RHEA:15213]
  N(6)-[(R)-lipoyl]-L-lysyl-[protein] + 2-oxoglutarate + H(+) = N(6)-[(R)-S(8)-succinyldihydrolipoyl]-L-lysyl-[protein] + CO2 [RHEA:12188]

Sub-pathway: succinate from succinyl-CoA (ligase route)
Step 1 of 1: succinate--CoA ligase (ADP-forming) (EC 6.2.1.5); succinate--CoA ligase (GDP-forming) (EC 6.2.1.4). Genes: sucD (SAMN04488085_1015, A0A1I3YFA3), sucC (SAMN04488085_1016, A0A1I3YFB7)
  succinate + ATP + CoA = succinyl-CoA + ADP + phosphate [RHEA:17661]
  GTP + succinate + CoA = succinyl-CoA + GDP + phosphate [RHEA:22120]

Not placed at a step:
Other members. Genes: SAMN04488085_10497 (A0A1I4CYS9), SAMN04488085_11153 (A0A1I4HPT4)
